Thiamine diphosphate biosynthesis in Pyronema omphalodes CBS 100304

Class: Cofactor biosynthesis. Proteins placed by automatic annotation (unreviewed entries).

Sub-pathway: thiamine phosphate from 4-amino-2-methyl-5-diphosphomethylpyrimidine and 4-methyl-5-(2-phosphoethyl)-thiazole
Step 1 of 1: thiamine phosphate synthase (EC 2.5.1.3); hydroxyethylthiazole kinase (EC 2.7.1.50). Genes: PCON_05693 (U4KWT3)
  2-[(2R,5Z)-2-carboxy-4-methylthiazol-5(2H)-ylidene]ethyl phosphate + 4-amino-2-methyl-5-(diphosphooxymethyl)pyrimidine + 2 H(+) = thiamine phosphate + CO2 + diphosphate [RHEA:47844]
  2-(2-carboxy-4-methylthiazol-5-yl)ethyl phosphate + 4-amino-2-methyl-5-(diphosphooxymethyl)pyrimidine + 2 H(+) = thiamine phosphate + CO2 + diphosphate [RHEA:47848]
  4-methyl-5-(2-phosphooxyethyl)-thiazole + 4-amino-2-methyl-5-(diphosphooxymethyl)pyrimidine + H(+) = thiamine phosphate + diphosphate [RHEA:22328]
  5-(2-hydroxyethyl)-4-methylthiazole + ATP = 4-methyl-5-(2-phosphooxyethyl)-thiazole + ADP + H(+) [RHEA:24212]

Not placed at a step:
Member. Genes: PCON_05733 (U4KWV4)
  N(6)-(pyridoxal phosphate)-L-lysyl-[4-amino-5-hydroxymethyl-2-methylpyrimidine phosphate synthase] + L-histidyl-[4-amino-5-hydroxymethyl-2-methylpyrimidine phosphate synthase] + 2 Fe(3+) + 4 H2O = L-lysyl-[4-amino-5-hydroxymethyl-2-methylpyrimidine phosphate synthase] + (2S)-2-amino-5-hydroxy-4-oxopentanoyl-[4-amino-5-hydroxymethyl-2-methylpyrimidine phosphate synthase] + 4-amino-2-methyl-5-(phosphooxymethyl)pyrimidine + 3-oxopropanoate + 2 Fe(2+) + 2 H(+) [RHEA:65756]
